Organism: Dokdonia pacifica. Proteins placed by automatic annotation (unreviewed entries).

Sub-pathway: pyridoxine 5'-phosphate from D-erythrose 4-phosphate
Step 3 of 5: phosphoserine transaminase (EC 2.6.1.52). Genes: serC (SAMN06265376_105184, A0A239AW98)
  4-(phosphooxy)-L-threonine + 2-oxoglutarate = (R)-3-hydroxy-2-oxo-4-phosphooxybutanoate + L-glutamate [RHEA:16573]
  O-phospho-L-serine + 2-oxoglutarate = 3-phosphooxypyruvate + L-glutamate [RHEA:14329]
Step 5 of 5: pyridoxine 5'-phosphate synthase (EC 2.6.99.2). Genes: pdxJ (SAMN06265376_101196, A0A238VSJ9)
  3-amino-2-oxopropyl phosphate + 1-deoxy-D-xylulose 5-phosphate = pyridoxine 5'-phosphate + phosphate + 2 H2O + H(+) [RHEA:15265]

Pathway: pyridoxine 5'-phosphate biosynthesis (cofactor biosynthesis) in Dokdonia pacifica.
